Organism: Hallella colorans. Proteins placed by automatic annotation (unreviewed entries).

Sub-pathway: L-tryptophan from chorismate
Step 3 of 5: phosphoribosylanthranilate isomerase (EC 5.3.1.24). Genes: trpF (C7379_104127, A0A2U0UIM7)
  N-(5-phospho-beta-D-ribosyl)anthranilate = 1-(2-carboxyphenylamino)-1-deoxy-D-ribulose 5-phosphate [RHEA:21540]

Pathway: L-tryptophan biosynthesis (amino-acid biosynthesis) in Hallella colorans.
